Organism: Treponema bryantii. Proteins placed by automatic annotation (unreviewed entries).

Sub-pathway: S-adenosyl-L-methionine from L-methionine
Step 1 of 1: methionine adenosyltransferase (EC 2.5.1.6). Genes: metK (SAMN04487977_105151, A0A1H9GV19), metK (SAMN04487775_11056, A0A1I3MRX0)
  L-methionine + ATP + H2O = S-adenosyl-L-methionine + phosphate + diphosphate [RHEA:21080]

Pathway: S-adenosyl-L-methionine biosynthesis (amino-acid biosynthesis) in Treponema bryantii.
